Organism: Oryza brachyantha
Source: MapMan bin assignment (PLAZA 5.0)

Genes assigned to this bin (12):
LOC102699313, LOC102703685, LOC102704844, LOC102705043, LOC102705900, LOC102710927, LOC102712076, LOC102713711, LOC102715702, LOC102716969, LOC102721125, OB06G35310

MapMan bin: Solute transport > carrier-mediated transport > DMT superfamily > solute transporter (NIPA)
Identifier: 24.2.1.4
Parent bin: Solute transport > carrier-mediated transport > DMT superfamily
